N(7)-methylguanine-tRNA biosynthesis in Pseudoalteromonas arctica

Class: tRNA modification. Proteins placed by automatic annotation (unreviewed entries).

Member: tRNA (guanine(46)-N(7))-methyltransferase (EC 2.1.1.33). Genes: trmB (HHO47_14840, A0A7Y0DUV0)
  guanosine(46) in tRNA + S-adenosyl-L-methionine = N(7)-methylguanosine(46) in tRNA + S-adenosyl-L-homocysteine [RHEA:42708]
